Glyoxylate and dicarboxylate metabolism in Lachnospiraceae nov ERR2230148
Subsystem of AGORA2 Lachnospiraceae nov ERR2230148, a genome-scale metabolic model of Lachnospiraceae nov ERR2230148, version 2.01. It holds 6 reactions and 6 genes.
Reactions are grouped by the subsystem they have in other AGORA2 strains.

1. Phosphoglycolate Phosphatase (PGLYCP), EC 3.1.3.18
   2-phosphonatoglycolate(3-) + Water => glycolate + hydrogenphosphate  (cytoplasm)
   Genes: ERR2230148.contigs.RAST.CDS.761 or ERR2230148.contigs.RAST.CDS.1717 or ERR2230148.contigs.RAST.CDS.1777

2. Glycolate oxidase (GLYCTO1), EC 1.1.3.15
   glycolate + O2 => glyoxylate + Hydrogen peroxide  (cytoplasm)
   Genes: ERR2230148.contigs.RAST.CDS.1758 and unknown gene

3. Glycolate oxidase (GLYCTO2), EC 1.1.3.15
   glycolate + Ubiquinone-8 => glyoxylate + Ubiquinol-8  (cytoplasm)
   Genes: unknown gene and ERR2230148.contigs.RAST.CDS.1758 and unknown gene

4. Glycolate oxidase (GLYCTO3), EC 1.1.3.15
   glycolate + Menaquinone 8 => glyoxylate + Menaquinol 8  (cytoplasm)
   Genes: unknown genes and ERR2230148.contigs.RAST.CDS.1758

5. Glycolate oxidase (GLYCTO4), EC 1.1.3.15
   2-Demethylmenaquinone 8 + glycolate => 2-Demethylmenaquinol 8 + glyoxylate  (cytoplasm)
   Genes: unknown gene and ERR2230148.contigs.RAST.CDS.1758 and unknown gene

6. L(+)-tartrate dehydratase (TARTD), EC 4.2.1.32
   L-tartrate => Water + Oxaloacetate  (cytoplasm)
   Genes: ERR2230148.contigs.RAST.CDS.2021 or ERR2230148.contigs.RAST.CDS.2022

Genes: ERR2230148.contigs.RAST.CDS.1758, ERR2230148.contigs.RAST.CDS.761, ERR2230148.contigs.RAST.CDS.1717, ERR2230148.contigs.RAST.CDS.1777, ERR2230148.contigs.RAST.CDS.2021, ERR2230148.contigs.RAST.CDS.2022